Organism: Brassica rapa
Source: MapMan bin assignment (PLAZA 5.0)

Genes assigned to this bin (5):
BraA02t06312Z, BraA02t09305Z, BraA03t10922Z, BraA06t26140Z, BraSC35t46001Z

MapMan bin: RNA processing > RNA 3'-end processing > mRNA polyadenylation > poly(A) RNA polymerase activity > poly(A) RNA polymerase regulatory protein
Identifier: 16.3.1.1.2
Parent bin: RNA processing > RNA 3'-end processing > mRNA polyadenylation > poly(A) RNA polymerase activity
